7,8-dihydroneopterin triphosphate biosynthesis in Gordonia alkanivorans CGMCC 6845

Class: Cofactor biosynthesis. Proteins placed by automatic annotation (unreviewed entries).

Sub-pathway: 7,8-dihydroneopterin triphosphate from GTP
Step 1 of 1: GTP cyclohydrolase I (EC 3.5.4.16). Genes: folE (V525_09585, W9DCJ3)
  GTP + H2O = 7,8-dihydroneopterin 3'-triphosphate + formate + H(+) [RHEA:17473]
